Pathway: Toluene degradation - Hyphomicrobium denitrificans ATCC 51888
KEGG pathway hdn00623
Organism: Hyphomicrobium denitrificans ATCC 51888 (Prokaryotes > Bacteria > Alphaproteobacteria > Hyphomicrobium)
Derived from the reference map by orthology, which does not show that the pathway is active here.
Class: Metabolism > Xenobiotics biodegradation and metabolism

## Reactions
- 3-Chloro-2-methyldienelactone => 3-Chloro-2-methylmaleylacetate. 3-Chloro-2-methyldienelactone + H2O <=> 3-Chloro-2-methylmaleylacetate (R09220, EC 3.1.1.45). Catalysed by carboxymethylenebutenolidase: Hden_2787.
- 2-Chloro-5-methyl-cis-dienelactone => 2-Chloro-5-methylmaleylacetate. 2-Chloro-5-methyl-cis-dienelactone + H2O <=> 2-Chloro-5-methylmaleylacetate (R09222, EC 3.1.1.45). Catalysed by carboxymethylenebutenolidase: Hden_2787.
